Pathway: One carbon pool by folate - Staphylococcus agnetis
KEGG pathway sagq00670
Organism: Staphylococcus agnetis (Prokaryotes > Bacteria > Bacilli > Staphylococcus)
Genes are placed on KEGG's reference pathway by orthology. The organism may not use every step.
Class: Metabolism > Metabolism of cofactors and vitamins

[C1-unit interconversion, prokaryotes (module M00140, complete in this genome)]
Step 1: Tetrahydrofolate <=> 5,10-Methylenetetrahydrofolate. 5,10-Methylenetetrahydrofolate + Glycine + H2O <=> Tetrahydrofolate + L-Serine (R00945, EC 2.1.2.1). Catalysed by glycine hydroxymethyltransferase: EP23_06355.
Step 2: 5,10-Methylenetetrahydrofolate <=> 5,10-Methenyltetrahydrofolate. 5,10-Methylenetetrahydrofolate + NADP+ <=> 5,10-Methenyltetrahydrofolate + NADPH (R01220, EC 1.5.1.5). Catalysed by methylenetetrahydrofolate dehydrogenase (NADP+) / methenyltetrahydrofolate cyclohydrolase: folD (EP23_01425).
Step 3: 5,10-Methenyltetrahydrofolate <=> 10-Formyltetrahydrofolate. 5,10-Methenyltetrahydrofolate + H2O <=> 10-Formyltetrahydrofolate + H+ (R01655, EC 3.5.4.9). Catalysed by methylenetetrahydrofolate dehydrogenase (NADP+) / methenyltetrahydrofolate cyclohydrolase: folD.
Step 4: 10-Formyltetrahydrofolate <=> Tetrahydrofolate. Tetrahydrofolate + Formate + ATP <=> ADP + Orthophosphate + 10-Formyltetrahydrofolate (R00943, EC 6.3.4.3). Catalysed by formate--tetrahydrofolate ligase: EP23_04430.

[Betaine biosynthesis, choline => betaine (module M00555, complete in this genome)]
Step 1: Choline => Betaine aldehyde. Choline + Acceptor <=> Betaine aldehyde + Reduced acceptor (R01025, EC 1.1.99.1). Catalysed by choline dehydrogenase: betA (EP23_08470).
Step 2: Betaine aldehyde => Betaine. Betaine aldehyde + NAD+ + H2O <=> Betaine + NADH + 2 H+ (R02565, EC 1.2.1.8). Catalysed by betaine-aldehyde dehydrogenase: betB (EP23_08475). Alternatively: Betaine aldehyde + NADP+ + H2O <=> Betaine + NADPH + 2 H+ (R02566, EC 1.2.1.8). Catalysed by betaine-aldehyde dehydrogenase: betB.

[Further reactions]
* L-Cystathionine => L-Cysteine. L-Cystathionine + H2O <=> L-Cysteine + Ammonia + 2-Oxobutanoate (R01001, EC 4.4.1.1). Catalysed by cystathionine gamma-lyase / homocysteine desulfhydrase: EP23_10730.
* L-Methionine => S-Adenosyl-L-methionine. Orthophosphate + Diphosphate + S-Adenosyl-L-methionine <=> ATP + L-Methionine + H2O (R00177, EC 2.5.1.6). Catalysed by S-adenosylmethionine synthetase: EP23_04680.
* 5-Methyltetrahydrofolate <=> Tetrahydrofolate. 5-Methyltetrahydrofolate + L-Homocysteine <=> Tetrahydrofolate + L-Methionine (R00946, EC 2.1.1.13). Catalysed by methionine synthase / methylenetetrahydrofolate reductase (NADH): EP23_10200.
* Tetrahydrofolate <=> 5,10-Methylenetetrahydrofolate. [Protein]-S8-aminomethyldihydrolipoyllysine + Tetrahydrofolate <=> Dihydrolipoylprotein + 5,10-Methylenetetrahydrofolate + Ammonia (R04125, EC 2.1.2.10). Catalysed by glycine cleavage system T protein (aminomethyltransferase): gcvT (EP23_03525).
* 5,10-Methylenetetrahydrofolate <=> Dihydrofolate. dUMP + 5,10-Methylenetetrahydrofolate <=> Dihydrofolate + dTMP (R02101, EC 2.1.1.45). Catalysed by thymidylate synthase: EP23_03070.
* Dihydrofolate <=> Tetrahydrofolate. Tetrahydrofolate + NAD+ <=> Dihydrofolate + NADH + H+ (R00936, EC 1.5.1.3). Catalysed by dihydrofolate reductase: EP23_03065.
* Dihydrofolate <=> Tetrahydrofolate. Tetrahydrofolate + NADP+ <=> Dihydrofolate + NADPH + H+ (R00939, EC 1.5.1.3). Catalysed by dihydrofolate reductase: EP23_03065.
* 5,10-Methylenetetrahydrofolate => 5-Methyltetrahydrofolate. 5-Methyltetrahydrofolate + NAD+ <=> 5,10-Methylenetetrahydrofolate + NADH + H+ (R07168, EC 1.5.1.54). Catalysed by methionine synthase / methylenetetrahydrofolate reductase (NADH): EP23_10200.
* 5,10-Methenyltetrahydrofolate => Folinic acid. Folinic acid <=> 5,10-Methenyltetrahydrofolate + H2O (R02300, EC 2.1.2.10). Catalysed by glycine cleavage system T protein (aminomethyltransferase): gcvT.
* Folinic acid => 5,10-Methenyltetrahydrofolate. ATP + Folinic acid + H+ <=> ADP + Orthophosphate + 5,10-Methenyltetrahydrofolate (R02301, EC 6.3.3.2). Catalysed by 5-formyltetrahydrofolate cyclo-ligase: EP23_03585.
* 5,10-Methenyltetrahydrofolate => Tetrahydrofolate. 5'-Phosphoribosylglycinamide + 5,10-Methenyltetrahydrofolate + H2O <=> 5'-Phosphoribosyl-N-formylglycinamide + Tetrahydrofolate (R04326, EC 2.1.2.2). Catalysed by phosphoribosylglycinamide formyltransferase 1: purN (EP23_01470).
* 10-Formyltetrahydrofolate <=> Tetrahydrofolate. 10-Formyltetrahydrofolate + 5'-Phosphoribosylglycinamide <=> Tetrahydrofolate + 5'-Phosphoribosyl-N-formylglycinamide (R04325, EC 2.1.2.2). Catalysed by phosphoribosylglycinamide formyltransferase 1: purN.
* 10-Formyltetrahydrofolate <=> Tetrahydrofolate. 10-Formyltetrahydrofolate + 1-(5'-Phosphoribosyl)-5-amino-4-imidazolecarboxamide <=> Tetrahydrofolate + 1-(5'-Phosphoribosyl)-5-formamido-4-imidazolecarboxamide (R04560, EC 2.1.2.3). Catalysed by phosphoribosylaminoimidazolecarboxamide formyltransferase / IMP cyclohydrolase: purH (EP23_01475).
* Folate => Tetrahydrofolate. Tetrahydrofolate + 2 NAD+ <=> Folate + 2 NADH + 2 H+ (R00937, EC 1.5.1.3). Catalysed by dihydrofolate reductase: EP23_03065.
* Folate => Tetrahydrofolate. Tetrahydrofolate + 2 NADP+ <=> Folate + 2 NADPH + 2 H+ (R00940, EC 1.5.1.3). Catalysed by dihydrofolate reductase: EP23_03065.
* Folate <=> Dihydrofolate. Dihydrofolate + NAD+ <=> Folate + NADH + H+ (R02235, EC 1.5.1.3). Catalysed by dihydrofolate reductase: EP23_03065.
* Folate <=> Dihydrofolate. Dihydrofolate + NADP+ <=> Folate + NADPH + H+ (R02236, EC 1.5.1.3). Catalysed by dihydrofolate reductase: EP23_03065.

[Other genes on the map]
* gcvPA (EP23_03520): aminomethyl-transferring glycine dehydrogenase subunit GcvPA [K00282; EC 1.4.4.2]
* gcvPB (EP23_03515): aminomethyl-transferring glycine dehydrogenase subunit GcvPB [K00283; EC 1.4.4.2]
* lpdA (EP23_01590): dihydrolipoyl dehydrogenase [K00382; EC 1.8.1.4]
* lpdA (EP23_03420): dihydrolipoyl dehydrogenase [K00382; EC 1.8.1.4]
* gcvH (EP23_00245): glycine cleavage system H protein [K02437]

[Modules complete in this genome]
* Tetrahydrofolate biosynthesis, GTP => THF (M00126)
* C1-unit interconversion, prokaryotes (M00140)
* Betaine biosynthesis, choline => betaine (M00555)
* Glycine cleavage system (M00621)
